Organism: Rattus norvegicus (translated from human by orthology)
Modification: cleavage

Substrates and sites (the sources may list a subunit or partner of the modifying enzyme):
Ccl7: Gly27 [HPRD; PMID 10947989, 12149192]
Col1a1: Gly777 [SIGNOR; PMID 17318226]
Col3a1: Gly776 [SIGNOR; PMID 17318226]

Enzyme: Mmp1b